Type IVB secretion/DNA transfer system in Sulfurospirillum barnesii SES-3

Genome GCF_000265295.1 (Campylobacterota); 1 of 7 orthologous groups present.

- DotG, Type IVB secretion/DNA transfer system protein DotG/IcmE, contains pentapeptide repeats (COG1357): SULBA_RS06685 (WP_014769519.1, 201 aa)
Not found in this genome: DotC (COG6034), DotD (COG6035), DotE (COG6036), DotF (COG6037), DotH (COG6038), DotN (COG6039)
